Organism: Desmospora activa DSM 45169. Proteins placed by automatic annotation (unreviewed entries).

Sub-pathway: 1,4-dihydroxy-2-naphthoate from chorismate
Step 2 of 7: 2-succinyl-5-enolpyruvyl-6-hydroxy-3-cyclohexene-1-carboxylic-acid synthase (EC 2.2.1.9). Genes: menD (C8J48_0395, A0A2T4Z7G9)
  isochorismate + 2-oxoglutarate + H(+) = 5-enolpyruvoyl-6-hydroxy-2-succinyl-cyclohex-3-ene-1-carboxylate + CO2 [RHEA:25593]
Step 3 of 7: 2-succinyl-6-hydroxy-2,4-cyclohexadiene-1-carboxylate synthase (EC 4.2.99.20). Genes: menH (C8J48_0396, A0A2T4Z7H9)
  5-enolpyruvoyl-6-hydroxy-2-succinyl-cyclohex-3-ene-1-carboxylate = (1R,6R)-6-hydroxy-2-succinyl-cyclohexa-2,4-diene-1-carboxylate + pyruvate [RHEA:25597]
Step 4 of 7: o-succinylbenzoate synthase (EC 4.2.1.113). Genes: menC (C8J48_0411, A0A2T4Z7I2)
  (1R,6R)-6-hydroxy-2-succinyl-cyclohexa-2,4-diene-1-carboxylate = 2-succinylbenzoate + H2O [RHEA:10196]
Step 5 of 7: o-succinylbenzoate--CoA ligase (EC 6.2.1.26). Genes: menE (C8J48_0410, A0A2T4Z7H7)
  2-succinylbenzoate + ATP + CoA = 2-succinylbenzoyl-CoA + AMP + diphosphate [RHEA:17009]
Step 6 of 7: 1,4-dihydroxy-2-naphthoyl-CoA synthase (EC 4.1.3.36). Genes: menB (C8J48_0397, A0A2T4Z7H2)
  2-succinylbenzoyl-CoA + H(+) = 1,4-dihydroxy-2-naphthoyl-CoA + H2O [RHEA:26562]

Pathway: 1,4-dihydroxy-2-naphthoate biosynthesis (quinol/quinone metabolism) in Desmospora activa DSM 45169.
